Tetrahydrofolate biosynthesis in Nostocoides japonicum T1-X7

Class: Cofactor biosynthesis. Proteins placed by automatic annotation (unreviewed entries).

Sub-pathway: 2-amino-4-hydroxy-6-hydroxymethyl-7,8-dihydropteridine diphosphate from 7,8-dihydroneopterin triphosphate
Step 4 of 4: 2-amino-4-hydroxy-6-hydroxymethyldihydropteridine diphosphokinase (EC 2.7.6.3); dihydroneopterin aldolase (EC 4.1.2.25). Genes: BN12_910007 (A0A077M8Q0)
  6-hydroxymethyl-7,8-dihydropterin + ATP = (7,8-dihydropterin-6-yl)methyl diphosphate + AMP + H(+) [RHEA:11412]
  7,8-dihydroneopterin = 6-hydroxymethyl-7,8-dihydropterin + glycolaldehyde [RHEA:10540]

Sub-pathway: 7,8-dihydrofolate from 2-amino-4-hydroxy-6-hydroxymethyl-7,8-dihydropteridine diphosphate and 4-aminobenzoate
Step 1 of 2: dihydropteroate synthase (EC 2.5.1.15). Genes: sul (BN12_910006, A0A077M8M5)
  (7,8-dihydropterin-6-yl)methyl diphosphate + 4-aminobenzoate = 7,8-dihydropteroate + diphosphate [RHEA:19949]

Sub-pathway: 5,6,7,8-tetrahydrofolate from 7,8-dihydrofolate
Step 1 of 1: dihydrofolate reductase (EC 1.5.1.3). Genes: dfrA (BN12_1260008, A0A077LWV9)
  (6S)-5,6,7,8-tetrahydrofolate + NADP(+) = 7,8-dihydrofolate + NADPH + H(+) [RHEA:15009]

Not placed at a step:
Other members. Genes: folP (BN12_2620015, A0A077M214)
